3,4-dihydroxybenzoate biosynthesis in Meiothermus ruber DSM 1279

Class: Aromatic compound metabolism. Proteins placed by automatic annotation (unreviewed entries).

Sub-pathway: 3,4-dihydroxybenzoate from 3-dehydroquinate
Step 2 of 2: 3-dehydroshikimate dehydratase (EC 4.2.1.118). Genes: Mrub_0606 (A0A806CL10)
  3-dehydroshikimate = 3,4-dihydroxybenzoate + H2O [RHEA:24848]
